A KEGG organism pathway
Organism: Equus caballus (horse) (Eukaryotes > Animals > Mammals > Perissodactyla)
Derived from the reference map by orthology, which does not show that the pathway is active here.

## Reaction sequence 1
Step 1: N-Acylsphingosine => Galactosylceramide. UDP-alpha-D-galactose + N-Acylsphingosine <=> UDP + Galactosylceramide (R01500, EC 2.4.1.47). Catalysed by ceramide galactosyltransferase: UGT8 (100072587).
Step 2: Galactosylceramide => Sulfatide. 3'-Phosphoadenylyl sulfate + Galactosylceramide <=> Adenosine 3',5'-bisphosphate + Sulfatide (R04017, EC 2.8.2.11). Catalysed by galactosylceramide sulfotransferase: GAL3ST1 (100063781).
Step 3: New starting compound: 1-Alkyl-2-acylglycerol => Galactosyl-1-alkyl-2-acylglycerol. 1-Alkyl-2-acylglycerol + UDP-alpha-D-galactose <=> Galactosyl-1-alkyl-2-acylglycerol + UDP (R10804, EC 2.4.1.47). Catalysed by ceramide galactosyltransferase: UGT8.
Step 4: Galactosyl-1-alkyl-2-acylglycerol => Seminolipid. 3'-Phosphoadenylyl sulfate + Galactosyl-1-alkyl-2-acylglycerol <=> Adenosine 3',5'-bisphosphate + Seminolipid (R10805, EC 2.8.2.11). Catalysed by galactosylceramide sulfotransferase: GAL3ST1.

## Further reactions
* 1-(1-Alkenyl)-sn-glycero-3-phosphocholine => sn-Glycero-3-phosphocholine. 1-(1-Alkenyl)-sn-glycero-3-phosphocholine + H2O <=> Aldehyde + sn-Glycero-3-phosphocholine (R02745, EC 3.3.2.2). Catalysed by alkenylglycerophosphocholine hydrolase: TMEM86B (100055488), TMEM86A (100057256).
* sn-Glycero-3-phosphoethanolamine => 1-(1-Alkenyl)-sn-glycero-3-phosphoethanolamine. 1-(1-Alkenyl)-sn-glycero-3-phosphoethanolamine + H2O <=> Aldehyde + sn-Glycero-3-phosphoethanolamine (R03415, EC 3.3.2.2). Catalysed by alkenylglycerophosphocholine hydrolase: TMEM86B, TMEM86A.
* 1-(1-Alkenyl)-sn-glycero-3-phosphoethanolamine => O-1-Alk-1-enyl-2-acyl-sn-glycero-3-phosphoethanolamine. Acyl-CoA + 1-(1-Alkenyl)-sn-glycero-3-phosphoethanolamine <=> CoA + O-1-Alk-1-enyl-2-acyl-sn-glycero-3-phosphoethanolamine (R04413, EC 2.3.1.121). Catalysed by lysophospholipid acyltransferase: LPCAT4 (100071891).
* O-1-Alk-1-enyl-2-acyl-sn-glycero-3-phosphoethanolamine => 1-(1-Alkenyl)-sn-glycero-3-phosphoethanolamine. O-1-Alk-1-enyl-2-acyl-sn-glycero-3-phosphoethanolamine + H2O <=> 1-(1-Alkenyl)-sn-glycero-3-phosphoethanolamine + Carboxylate (R07379, EC 3.1.1.4). Catalysed by secretory phospholipase A2: PLA2G2A (100037401), PLA2G1B (100050467), PLA2G10 (100054324), PLA2G3 (100058509), PLA2G5 (100058536), PLA2G12B (100063726), LOC100071214 (100071214), PLA2G2C (100071826), PLA2G2F (100071833), PLA2G2D (100071838), PLA2G2E (100071870), PLA2G12A (100072858); phospholipase B1, membrane-associated: PLB1 (100071076); cytosolic phospholipase A2: PLA2G4A (100033889), PLA2G4F (100071016), PLA2G4D (100071025), PLA2G4E (100071038), PLA2G4B (100071062); calcium-independent phospholipase A2: PLA2G6 (100055064); HRAS-like suppressor 3: PLAAT3 (100049811), 100053834, 100053989.
* 1-(1-Alkenyl)-sn-glycero-3-phosphoethanolamine => 1-(1-Alkenyl)-sn-glycerol. 1-(1-Alkenyl)-sn-glycero-3-phosphoethanolamine + H2O <=> 1-(1-Alkenyl)-sn-glycerol + Ethanolamine phosphate (R07380, EC 3.1.4.-). Catalysed by ectonucleotide pyrophosphatase/phosphodiesterase family member 6: ENPP6 (100058368).
* 1-(1-Alkenyl)-sn-glycero-3-phosphoethanolamine => 1-(1-Alkenyl)-sn-glycero-3-phosphate. 1-(1-Alkenyl)-sn-glycero-3-phosphoethanolamine + H2O <=> 1-(1-Alkenyl)-sn-glycero-3-phosphate + Ethanolamine (R07388, EC 3.1.4.39). Catalysed by ectonucleotide pyrophosphatase/phosphodiesterase family member 2: ENPP2 (100057101); lysophospholipase D: GDPD1 (100057236), GDPD3 (100146273).
* O-1-Alk-1-enyl-2-acyl-sn-glycero-3-phosphoethanolamine <=> 1-Alkenyl-2-acylglycerol. O-1-Alk-1-enyl-2-acyl-sn-glycero-3-phosphoethanolamine + CMP <=> 1-Alkenyl-2-acylglycerol + CDP-ethanolamine (R07384, EC 2.7.8.1). Catalysed by ethanolaminephosphotransferase: SELENOI (100055703); choline/ethanolamine phosphotransferase: CEPT1 (100062845).
* O-1-Alk-1-enyl-2-acyl-sn-glycero-3-phosphoethanolamine => 2-Acyl-1-(1-alkenyl)-sn-glycero-3-phosphate. O-1-Alk-1-enyl-2-acyl-sn-glycero-3-phosphoethanolamine + H2O <=> 2-Acyl-1-(1-alkenyl)-sn-glycero-3-phosphate + Ethanolamine (R07385, EC 3.1.4.4). Catalysed by phospholipase D1/2: PLD1 (100057774), PLD2 (100072863); phospholipase D3/4: PLD3 (100064698), PLD4 (100146639).
* 1-Alkyl-2-acetyl-sn-glycerol => 2-Acetyl-1-alkyl-sn-glycero-3-phosphocholine. CDP-choline + 1-Alkyl-2-acetyl-sn-glycerol <=> CMP + 2-Acetyl-1-alkyl-sn-glycero-3-phosphocholine (R04321, EC 2.7.8.2). Catalysed by diacylglycerol cholinephosphotransferase: CHPT1 (106782693); choline/ethanolamine phosphotransferase: CEPT1.
* 2-Acetyl-1-alkyl-sn-glycero-3-phosphocholine => 1-Organyl-2-lyso-sn-glycero-3-phosphocholine. 2-Acetyl-1-alkyl-sn-glycero-3-phosphocholine + H2O <=> 1-Organyl-2-lyso-sn-glycero-3-phosphocholine + Acetate (R04452, EC 3.1.1.47). Catalysed by platelet-activating factor acetylhydrolase: PLA2G7 (100055841), PAFAH2 (100057370); platelet-activating factor acetylhydrolase IB subunit alpha: PAFAH1B1 (100072490); platelet-activating factor acetylhydrolase IB subunit beta/gamma: PAFAH1B2 (100062620), PAFAH1B3 (100065240).
* 1-Organyl-2-lyso-sn-glycero-3-phosphocholine => 2-Acetyl-1-alkyl-sn-glycero-3-phosphocholine. Acetyl-CoA + 1-Organyl-2-lyso-sn-glycero-3-phosphocholine <=> CoA + 2-Acetyl-1-alkyl-sn-glycero-3-phosphocholine (R03437, EC 2.3.1.67). Catalysed by lysophosphatidylcholine acyltransferase / lyso-PAF acetyltransferase: LPCAT2B (100060157), LPCAT2 (100061308), LPCAT1 (100071898); lysophospholipid acyltransferase: LPCAT4.
* 1-Organyl-2-lyso-sn-glycero-3-phosphocholine => 1-Radyl-2-acyl-sn-glycero-3-phosphocholine. Acyl-CoA + 1-Organyl-2-lyso-sn-glycero-3-phosphocholine <=> CoA + 1-Radyl-2-acyl-sn-glycero-3-phosphocholine (R03438, EC 2.3.1.23). Catalysed by lysophosphatidylcholine acyltransferase / lyso-PAF acetyltransferase: LPCAT2B, LPCAT2, LPCAT1.
* 1-Radyl-2-acyl-sn-glycero-3-phosphocholine => 1-Organyl-2-lyso-sn-glycero-3-phosphocholine. 1-Radyl-2-acyl-sn-glycero-3-phosphocholine + H2O <=> 1-Organyl-2-lyso-sn-glycero-3-phosphocholine + Carboxylate (R07387, EC 3.1.1.4). Catalysed by secretory phospholipase A2: PLA2G2A, PLA2G1B, PLA2G10, PLA2G3, PLA2G5, PLA2G12B, LOC100071214, PLA2G2C, PLA2G2F, PLA2G2D, PLA2G2E, PLA2G12A; phospholipase B1, membrane-associated: PLB1; cytosolic phospholipase A2: PLA2G4A, PLA2G4F, PLA2G4D, PLA2G4E, PLA2G4B; calcium-independent phospholipase A2: PLA2G6; HRAS-like suppressor 3: PLAAT3, 100053834, 100053989.
* 2-Acyl-1-alkyl-sn-glycero-3-phosphate => 1-Alkyl-2-acylglycerol. 2-Acyl-1-alkyl-sn-glycero-3-phosphate + H2O <=> 1-Alkyl-2-acylglycerol + Orthophosphate (R04162, EC 3.1.3.4). Catalysed by phospholipid phosphatase: PLPP3 (100049896), PLPP1 (100062257), PLPP2 (100147309).
* 1-Alkyl-2-acylglycerol => 1-Alkyl-2-acylglycerophosphoethanolamine. CDP-ethanolamine + 1-Alkyl-2-acylglycerol <=> CMP + 1-Alkyl-2-acylglycerophosphoethanolamine (R06364, EC 2.7.8.1). Catalysed by ethanolaminephosphotransferase: SELENOI; choline/ethanolamine phosphotransferase: CEPT1.
* 1-Alkyl-2-acylglycerophosphoethanolamine => O-1-Alk-1-enyl-2-acyl-sn-glycero-3-phosphoethanolamine. 1-Alkyl-2-acylglycerophosphoethanolamine + 2 Ferrocytochrome b5 + Oxygen + 2 H+ <=> O-1-Alk-1-enyl-2-acyl-sn-glycero-3-phosphoethanolamine + 2 Ferricytochrome b5 + 2 H2O (R04571, EC 1.14.19.77). Catalysed by plasmanylethanolamine desaturase: PEDS1 (100071459).
* 1-Alkyl-2-acylglycerol => 1-Radyl-2-acyl-sn-glycero-3-phosphocholine. 1-Alkyl-2-acylglycerol + CDP-choline <=> 1-Radyl-2-acyl-sn-glycero-3-phosphocholine + CMP (R07389, EC 2.7.8.2). Catalysed by diacylglycerol cholinephosphotransferase: CHPT1; choline/ethanolamine phosphotransferase: CEPT1.
* Acylglycerone phosphate => O-Alkylglycerone phosphate. Acylglycerone phosphate + Long-chain alcohol <=> O-Alkylglycerone phosphate + Long-chain acid anion (R04311, EC 2.5.1.26). Catalysed by alkyldihydroxyacetonephosphate synthase: AGPS (100053590).

Name of this pathway: Ether lipid metabolism - Equus caballus (horse)
KEGG pathway ecb00565
Class: Metabolism > Lipid metabolism

## Modules complete in this genome
* Sulfoglycolipids biosynthesis, ceramide/1-alkyl-2-acylglycerol => sulfatide/seminolipid (M00067)
